EMBL GEMs Sulfitobacter donghicola DSW 25 KCTC 12864 JCM 14565: Transport
Organism: Sulfitobacter donghicola DSW 25 KCTC 12864 JCM 14565
40 reactions and 39 genes.
The model file names no subsystems; reactions are grouped by the subsystem or pathway that their identifiers have in BiGG, VMH, KEGG or MetaCyc, so a group may be only a fragment of its pathway.

- H+ [extracellular space] + 2-Phosphoglycolate [extracellular space] <-> 2-Phosphoglycolate [cytosol] + H+ [cytosol]. 2 Phosphoglycolate transport inout via proton symport, no gene assigned.
- 3'-AMP [extracellular space] + H+ [extracellular space] <-> H+ [cytosol] + 3'-AMP [cytosol]. 3  AMP transport inout via proton symport, no gene assigned.
- 3'-cmp [extracellular space] + H+ [extracellular space] <-> H+ [cytosol] + 3'-cmp [cytosol]. 3  CMP transport in via proton symport, no gene assigned.
- 3'-GMP [extracellular space] + H+ [extracellular space] <-> H+ [cytosol] + 3'-GMP [cytosol]. Guanosine 3  phsophate transport inout via proton symport, no gene assigned.
- 3'-UMP [extracellular space] + H+ [extracellular space] <-> H+ [cytosol] + 3'-UMP [cytosol]. 3  UMP transport in via proton symport, no gene assigned.
- 4-Aminobenzoate [extracellular space] <-> 4-Aminobenzoate [cytosol]. 4 aminobenzoate extracellular to cytosol, no gene assigned.
- L-Asparagine [extracellular space] + H+ [extracellular space] <-> L-Asparagine [cytosol] + H+ [cytosol]. L asparagine reversible transport via proton symport, no gene assigned.
- ATP [cytosol] + H2O [cytosol] + Choline sulfate [extracellular space] -> ADP [cytosol] + H+ [cytosol] + Phosphate [cytosol] + Choline sulfate [cytosol]. Choline sulfate transport in via ABC system, no gene assigned.
- Co2+ [cytosol] <-> Co2+ [extracellular space]. Cobalt (Co+2) transport via diffusion (extracellular to cytoplasm), no gene assigned.
- ATP [cytosol] + Cu2+ [cytosol] + H2O [cytosol] -> ADP [cytosol] + H+ [cytosol] + Phosphate [cytosol] + Cu2+ [extracellular space]. Copper export via ATPase (EC 3.6.3.4), encoded by WP_025058987.1.
- H+ [extracellular space] + Diacetyl [cytosol] -> H+ [cytosol] + Diacetyl [extracellular space]. Diacetyl transport out via proton antiport, no gene assigned.
- ATP [cytosol] + H2O [cytosol] + Cys-Gly [extracellular space] -> ADP [cytosol] + Cys-Gly [cytosol] + H+ [cytosol] + Phosphate [cytosol]. Dipeptide transport via ABC system  cgly, encoded by WP_025058415.1 and WP_025059341.1 and WP_025059354.1 and WP_025060244.1.
- H+ [extracellular space] + D-Serine [extracellular space] <-> H+ [cytosol] + D-Serine [cytosol]. D-serine transport via proton symport, no gene assigned.
- 1-deoxy-D-xylulose [extracellular space] <-> 1-deoxy-D-xylulose [periplasm]. 1-deoxy-d-xyluose transport, no gene assigned.
- Phosphoenolpyruvate [cytosol] + D-Fructose [extracellular space] -> D-Fructose 1-phosphate [cytosol] + Pyruvate [cytosol]. D-fructose transport via PEP:Pyr PTS, encoded by WP_025059089.1.
- D-Galactonate [extracellular space] + H+ [extracellular space] <-> D-Galactonate [cytosol] + H+ [cytosol]. D-galactonate transport via proton symport, reversible, no gene assigned.
- Glycine betaine [extracellular space] + H+ [extracellular space] <-> Glycine betaine [cytosol] + H+ [cytosol]. Glycine betaine transport via proton symport, reversible, no gene assigned.
- ATP [cytosol] + H2O [cytosol] + Glycerol 3-phosphate [extracellular space] -> ADP [cytosol] + Glycerol 3-phosphate [cytosol] + H+ [cytosol] + Phosphate [cytosol]. Sn-Glycerol 3-phosphate transport via ABC system (EC 3.6.3.20), encoded by (WP_025060487.1 and WP_025060488.1 and WP_025060489.1) or (WP_025058639.1 and WP_025058640.1 and WP_025058641.1 and WP_025058642.1).
- H+ [extracellular space] + Myo-Inositol [extracellular space] <-> H+ [cytosol] + Myo-Inositol [cytosol]. Inositol transport in via proton symport, no gene assigned.
- L-Lysine [cytosol] + H+ [extracellular space] -> H+ [cytosol] + L-Lysine [extracellular space]. L lysine transport out via proton antiport reversible, encoded by WP_025059645.1.
- H+ [extracellular space] + D-Mannose 6-phosphate [extracellular space] <-> H+ [cytosol] + D-Mannose 6-phosphate [cytosol]. MAN6P transport inout via proton symport, no gene assigned.
- Magnesium [extracellular space] -> Magnesium [cytosol]. Magnesium transport in/out via permease (no H+), encoded by WP_025058162.1.
- 4 H+ [cytosol] + Sodium [cytosol] + NADH [cytosol] + Ubiquinone-8 [cytosol] -> NAD+ [cytosol] + Ubiquinol-8 [cytosol] + 3 H+ [periplasm] + Sodium [periplasm]. NADH: quinone oxidoreductas, NQR-type, encoded by WP_025060828.1 and WP_025060829.1 and WP_025060830.1 and WP_025060831.1 and WP_025060832.1 and WP_025060833.1.
- H+ [periplasm] + Ammonium [periplasm] -> H+ [cytosol] + Ammonium [cytosol]. Ammonia ireversible transport (periplasm), encoded by WP_025059243.1.
- ATP [cytosol] + H2O [cytosol] + Nickel [extracellular space] -> ADP [cytosol] + H+ [cytosol] + Nickel [cytosol] + Phosphate [cytosol]. Nickel transport via ABC system (EC 3.6.3.24), no gene assigned.
- H+ [extracellular space] + Nitrate [extracellular space] -> H+ [cytosol] + Nitrate [cytosol]. Nitrate transport in via proton symport, encoded by WP_025058841.1.
- H+ [periplasm] + Undecaprenyl diphosphate galactose-rhamnose-mannose-abequose-acetyl [cytosol] -> H+ [cytosol] + Undecaprenyl diphosphate galactose-rhamnose-mannose-abequose-acetyl [periplasm]. O-antigen unit (O5) translocase, no gene assigned.
- Undecaprenyl diphosphate galactose-rhamnose-mannose-abequose-acetyl [periplasm] -> Undecaprenyl diphosphate galactose-rhamnose-mannose-abequose-acetyl [extracellular space]. O-antigen unit (O5) translocase, no gene assigned.
- H+ [extracellular space] + Phenylacetic acid [extracellular space] <-> H+ [cytosol] + Phenylacetic acid [cytosol]. PACt2r, no gene assigned.
- Phthiocerol dimycocerosate A (Mtb) [cytosol] -> Phthiocerol dimycocerosate A (Mtb) [extracellular space]. Pdima translocase, no gene assigned.
- ATP [cytosol] + H2O [cytosol] + Phosphate [extracellular space] -> ADP [cytosol] + H+ [cytosol] + 2 Phosphate [cytosol]. Phosphate transport via ABC system (EC 3.6.3.27), encoded by WP_025060595.1 or (WP_025060595.1 and WP_025060596.1 and WP_025060598.1 and WP_037952347.1).
- ATP [cytosol] + H2O [cytosol] + L-Proline [extracellular space] -> ADP [cytosol] + H+ [cytosol] + Phosphate [cytosol] + L-Proline [cytosol]. L-proline transport via ABC system, encoded by WP_025059490.1 and WP_025059491.1 and WP_025059492.1.
- ATP [cytosol] + H2O [cytosol] + Putrescine [extracellular space] -> ADP [cytosol] + H+ [cytosol] + Phosphate [cytosol] + Putrescine [cytosol]. Putrescine transport via ABC system (EC 3.6.3.31), encoded by WP_025058943.1 and WP_025058944.1 and WP_025058945.1 and WP_025058946.1.
- Putrescine [cytosol] + Agmatine [periplasm] <-> Agmatine [cytosol] + Putrescine [periplasm]. Agmatine/putrescine antiporter (periplasm), no gene assigned.
- H+ [extracellular space] + Raffinose [extracellular space] -> H+ [cytosol] + Raffinose [cytosol]. Raffinose transport in via proton symport, no gene assigned.
- H+ [extracellular space] + Sulfate [extracellular space] -> H+ [cytosol] + Sulfate [cytosol]. Sulfate transport in via proton symport, encoded by WP_025059157.1 or WP_025059940.1.
- ATP [cytosol] + H2O [cytosol] + Sulfate [extracellular space] -> ADP [cytosol] + H+ [cytosol] + Phosphate [cytosol] + Sulfate [cytosol]. Sulfate transport via ABC system (EC 3.6.3.25), encoded by WP_025059157.1.
- ATP [cytosol] + H2O [cytosol] + Thiamin [extracellular space] -> ADP [cytosol] + H+ [cytosol] + Phosphate [cytosol] + Thiamin [cytosol]. Thiamine transport via ABC system, encoded by WP_025059136.1 and WP_025059137.1 and WP_025059138.1.
- ATP [cytosol] + H2O [cytosol] + Thiosulfate [extracellular space] -> ADP [cytosol] + H+ [cytosol] + Phosphate [cytosol] + Thiosulfate [cytosol]. Thiosulfate transport via ABC system (EC 3.6.3.25), encoded by WP_025059157.1.
- H+ [extracellular space] + D-Xylose [extracellular space] -> H+ [cytosol] + D-Xylose [cytosol]. D-xylose transport in via proton symport, no gene assigned.

Genes: WP_025058987.1, WP_025058415.1, WP_025059341.1, WP_025059354.1, WP_025060244.1, WP_025059089.1, WP_025060487.1, WP_025060488.1, WP_025060489.1, WP_025058639.1, WP_025058640.1, WP_025058641.1, WP_025058642.1, WP_025059645.1, WP_025058162.1, WP_025060828.1, WP_025060829.1, WP_025060830.1, WP_025060831.1, WP_025060832.1, WP_025060833.1, WP_025059243.1, WP_025058841.1, WP_025060595.1, WP_025060596.1, WP_025060598.1, WP_037952347.1, WP_025059490.1, WP_025059491.1, WP_025059492.1, WP_025058943.1, WP_025058944.1, WP_025058945.1, WP_025058946.1, WP_025059157.1, WP_025059940.1, WP_025059136.1, WP_025059137.1, WP_025059138.1